alpha-Linolenic acid metabolism - Pandoraea norimbergensis
KEGG pathway pnr00592
Organism: Pandoraea norimbergensis (Prokaryotes > Bacteria > Betaproteobacteria > Pandoraea)
Derived from the reference map by orthology, which does not show that the pathway is active here.
Class: Metabolism > Lipid metabolism

Reactions
3-Oxo-OPC8-CoA => OPC6-CoA. OPC6-CoA + Acetyl-CoA <=> CoA + 3-Oxo-OPC8-CoA (R07891, EC 2.3.1.16). Catalysed by acetyl-CoA acyltransferase: AT302_12725.
3-Oxo-OPC6-CoA => OPC4-CoA. OPC4-CoA + Acetyl-CoA <=> CoA + 3-Oxo-OPC6-CoA (R07895, EC 2.3.1.16). Catalysed by acetyl-CoA acyltransferase: AT302_12725.
3-Oxo-OPC4-CoA => (+)-7-Isojasmonic acid CoA. (+)-7-Isojasmonic acid CoA + Acetyl-CoA <=> CoA + 3-Oxo-OPC4-CoA (R07899, EC 2.3.1.16). Catalysed by acetyl-CoA acyltransferase: AT302_12725.
